Wnt signaling
Organism: Sus scrofa. WikiPathways WP428.
This pathway was inferred from Homo sapiens pathway WP428.gpml (WP428_r139809) with a 97.0% conversion rate.
Classified as: Wnt signaling, canonical pathway; Wnt signaling pathway

Wnt proteins are secreted morphogens that are required for basic developmental processes, such as cell-fate specification, progenitor-cell proliferation and the control of asymmetric cell division, in many different species and organs. There are at least three different Wnt pathways: the canonical pathway, the planar cell polarity (PCP) pathway and the Wnt/Ca2+ pathway. In the canonical Wnt pathway, the major effect of Wnt ligand binding to its receptor is the stabilization of cytoplasmic beta-catenin through inhibition of the bea-catenin degradation complex. Beta-catenin is then free to enter the nucleus and activate Wnt-regulated genes through its interaction with TCF (T-cell factor) family transcription factors and concomitant recruitment of coactivators. Planar cell polarity (PCP) signaling leads to the activation of the small GTPases RHOA (RAS homologue gene-family member A) and RAC1, which activate the stress kinase JNK (Jun N-terminal kinase) and ROCK (RHO-associated coiled-coil-containing protein kinase 1) and leads to remodelling of the cytoskeleton and changes in cell adhesion and motility. WNT-Ca2+ signalling is mediated through G proteins and phospholipases and leads to transient increases in cytoplasmic free calcium that subsequently activate the kinase PKC (protein kinase C) and CAMKII (calcium calmodulin mediated kinase II) and the phosphatase calcineurin.

Source: KEGG. Phosphorylation sites were added based on information from PhosphoSitePlus (R), www.phosphosite.org.

Proteins on this pathway have targeted assays available via the CPTAC Assay Portal.

How the pathway is wired (the order is not curated; it follows the arrows of the diagram):
1. PORCN -> Frizzled ligands (WNT3A, WNT7A, WNT11, WNT1, WNT5B, WNT2, WNT2B, WNT6, WNT5A, WNT16, WNT4, WNT3, WNT10B, WNT7B, WNT10A)
2. Frizzled ligands (WNT3A, WNT7A, WNT11, WNT1, WNT5B, WNT2, WNT2B, WNT6, WNT5A, WNT16, WNT4, WNT3, WNT10B, WNT7B, WNT10A) binds (FZD3, FZD8, FZD10, FZD7, SFRP4, FZD1, FZD6, FZD5, FZD9, FZD2) (inhibited by SERPINF1, (SFRP1, SFRP2, SFRP4, SFRP5))
3. (FZD3, FZD8, FZD10, FZD7, SFRP4, FZD1, FZD6, FZD5, FZD9, FZD2) -> (DVL3, DVL2, DVL1)
4. (DVL3, DVL2, DVL1) -| GSK3B
5. WIF1 -| Frizzled ligands (WNT3A, WNT7A, WNT11, WNT1, WNT5B, WNT2, WNT2B, WNT6, WNT5A, WNT16, WNT4, WNT3, WNT10B, WNT7B, WNT10A)
6. NOTUM -| Frizzled ligands (WNT3A, WNT7A, WNT11, WNT1, WNT5B, WNT2, WNT2B, WNT6, WNT5A, WNT16, WNT4, WNT3, WNT10B, WNT7B, WNT10A)
7. (DKK1, DKK2, DKK4) -| (LRP5, LRP6)
8. CER1 -| Frizzled ligands (WNT3A, WNT7A, WNT11, WNT1, WNT5B, WNT2, WNT2B, WNT6, WNT5A, WNT16, WNT4, WNT3, WNT10B, WNT7B, WNT10A)
9. (WNT5B, WNT5A) binds (FZD3, FZD8, FZD10, FZD7, SFRP4, FZD1, FZD6, FZD5, FZD9, FZD2)
10. (FZD3, FZD8, FZD10, FZD7, SFRP4, FZD1, FZD6, FZD5, FZD9, FZD2) -> (PLCB1, PLCB2, PLCB3, PLCB4) (dashed line)
11. (PLCB1, PLCB2, PLCB3, PLCB4) -> Ca²⁺
12. (PLCB1, PLCB2, PLCB3, PLCB4) -> (PRKCB, PRKCA, PRKCG)
13. Ca²⁺ -> Calcinuerin (PPP3R1, PPP3R2, PPP3CC, PPP3CA, PPP3CB)
14. Ca²⁺ -> (PRKCB, PRKCA, PRKCG)
15. Ca²⁺ -> (CAMK2D, CAMK2B, CAMK2G, CAMK2A)
16. SOST -| (LRP5, LRP6)
17. WNT11 binds (FZD3, FZD8, FZD10, FZD7, SFRP4, FZD1, FZD6, FZD5, FZD9, FZD2)
18. (FZD3, FZD8, FZD10, FZD7, SFRP4, FZD1, FZD6, FZD5, FZD9, FZD2) -> (DVL3, DVL2, DVL1) (dashed line)
19. (DVL3, DVL2, DVL1) -> (DAAM1, DAAM2)
20. (DAAM1, DAAM2) is linked to RHOA
21. (DAAM1, DAAM2) -> RAC1 (dashed line)
22. RHOA -> RAC1 (dashed line)
23. RHOA -> ROCK2
24. RAC1 -> (MAPK9, MAPK8)
25. (MAPK9, MAPK8) -> Transcription
26. ROCK2 -> Cytoskeletal change
27. (VANGL1, VANGL2) is linked to (DVL3, DVL2, DVL1)
28. KREMEN1 -| (LRP5, LRP6)
29. GPC4 is linked to (FZD3, FZD8, FZD10, FZD7, SFRP4, FZD1, FZD6, FZD5, FZD9, FZD2)
30. CXXC4 -| (DVL3, DVL2, DVL1)
31. (NKD1, NKD2) -| (DVL3, DVL2, DVL1)
32. (NKD1, NKD2) -> (DVL3, DVL2, DVL1)
33. SENP2 -| (DVL3, DVL2, DVL1)
34. CTNNB1 -> CTNNB1 {P at Ser37, P at Ser33, P at Thr41} (catalysed by GSK3B)
35. CTNNB1 -> (LEF1, TCF7L1, TCF7L2, TCF7, CTNNB1) (inhibited by CTNNBIP1, CHD8, SOX17)
36. CTNNB1 {P at Ser37, P at Ser33, P at Thr41} -> CTNNB1 {P at Ser33, P at Ser37, Ub, P at Thr41}
37. CTNNB1 {P at Ser33, P at Ser37, Ub, P at Thr41} -> [26S proteasome degradation]
38. (LEF1, TCF7L1, TCF7L2, TCF7, CTNNB1) drives transcription or translation of (PLAU, CCND1, JUN, CCND3, FOSL1, MYC, CCND2)
39. MAP3K7 -> NLK {P}
40. NLK {P} -| (LEF1, TCF7L1, TCF7L2, TCF7, CTNNB1)
41. (NFATC1 {P}, NFATC2 {P}, NFATC3 {P}, NFATC4 {P}) -> (NFATC1, NFATC2, NFATC3, NFATC4) (catalysed by Calcinuerin (PPP3R1, PPP3R2, PPP3CC, PPP3CA, PPP3CB))
42. (CTBP1, CTBP2) -| (LEF1, TCF7L1, TCF7L2, TCF7, CTNNB1)

Also drawn, without a connecting line: (FRAT1, FRAT2); INVS; CSNK1E

Members (110): DVL3, RHOA, RAC1, PLAU, PRKCB, CAMK2D, FRAT1, GSK3B, APC, WNT3A, PPP3R1, FZD3, MAPK9, LEF1, CSNK1E, CCND1, FZD8, TCF7L1, WNT7A, TCF7L2, WNT11, WNT1, PRKCA, JUN, LRP5, FZD10, FZD7, PPP3CC, WNT5B, PPP3CA, CTNNB1, WNT2, CSNK1A1, WNT2B, SFRP4, PRKCG, CAMK2B, DVL2, WNT6, CCND3, WNT5A, ROR1, FZD1, LRP6, KREMEN1, WNT16, FZD6, CAMK2G, RYK, WNT4, CAMK2A, WNT3, CSNK2A1, AXIN1, WNT10B, FZD5, WNT7B, DVL1, CHD8, PPP3CB, WNT10A, FOSL1, MYC, CSNK2A2, CCND2, FZD9, MAP3K7, TCF7, FZD2, ROR2, DKK1, DKK2, DKK4, SOST, SERPINF1, FRAT2, SFRP1, SFRP2, SFRP5, NOTUM, CER1, WIF1, PORCN, PLCB1, PLCB2, PLCB3, PLCB4, NFATC1, NFATC2, NFATC3, NFATC4, GPC4, VANGL1, VANGL2, INVS, PRICKLE1, PRICKLE2, NKD1, NKD2, DAAM1, DAAM2, ROCK2, MAPK8, CXXC4, SENP2, NLK, CTNNBIP1, SOX17, CTBP1, CTBP2

Compounds: Ca²⁺

Linked pathways: Focal adhesion; 26S proteasome degradation; MAPK signaling
Diagram labels: Canonical Wnt pathway; Planar cell polarity pathway; Wnt/Ca2+ pathway; Scaffold; Transcriptional activation; Nucleus
Notes on components:
- GSK3B: MOUSE:KG38 MOUSE
References:
- Hornbeck PV et al. (2015) PhosphoSitePlus, 2014: mutations, PTMs and recalibrations. Nucleic Acids Res. PMID 25514926
- Nusse R (2005) Wnt signaling in disease and in development. Cell Res. PMID 15686623